Novobiocin biosynthesis - Hymenobacter tibetensis
KEGG pathway htb00401
Organism: Hymenobacter tibetensis (Prokaryotes > Bacteria > Bacteroidota > Hymenobacter)
The steps and any description are KEGG's general ones. This genome's genes are matched to them by orthology.
Class: Metabolism > Biosynthesis of other secondary metabolites

## Reactions
* L-Tyrosine <=> 3-(4-Hydroxyphenyl)pyruvate. L-Tyrosine + 2-Oxoglutarate <=> 3-(4-Hydroxyphenyl)pyruvate + L-Glutamate (R00734, EC 2.6.1.1, 2.6.1.9). Catalysed by aspartate aminotransferase: MTX78_06285, MTX78_10110, MTX78_15565, MTX78_03625; histidinol-phosphate aminotransferase: hisC (MTX78_11365).
* Prephenate => 3-(4-Hydroxyphenyl)pyruvate. Prephenate + NAD+ <=> 3-(4-Hydroxyphenyl)pyruvate + CO2 + NADH + H+ (R01728, EC 1.3.1.12). Catalysed by prephenate dehydrogenase: MTX78_22765.
